Organism: Brachypodium distachyon
Source: MapMan bin assignment (PLAZA 5.0)

Genes assigned to this bin (1):
- LOC100829966 (regulatory protein RecX)

MapMan bin: Cell cycle organisation > organellar DNA replication > genome stability maintenance > RecA-activity modulator (RecX)
Identifier: 13.5.8.3
Parent bin: Cell cycle organisation > organellar DNA replication > genome stability maintenance
